Photosynthesis > calvin cycle > ribulose-1,5-bisphosphat carboxylase/oxygenase (RuBisCo) activity > RuBisCo assembly
Aegilops tauschii, MapMan bin assignment (PLAZA 5.0)

Identifier: 1.2.1.2
Parent bin: Photosynthesis > calvin cycle > ribulose-1,5-bisphosphat carboxylase/oxygenase (RuBisCo) activity
Child terms with annotated genes: Photosynthesis > calvin cycle > ribulose-1,5-bisphosphat carboxylase/oxygenase (RuBisCo) activity > RuBisCo assembly > CPN60 chaperonin heterodimer (6); Photosynthesis > calvin cycle > ribulose-1,5-bisphosphat carboxylase/oxygenase (RuBisCo) activity > RuBisCo assembly > auxiliary co-chaperone (CPN20) (2); Photosynthesis > calvin cycle > ribulose-1,5-bisphosphat carboxylase/oxygenase (RuBisCo) activity > RuBisCo assembly > auxiliary co-chaperone (CPN10) (1); Photosynthesis > calvin cycle > ribulose-1,5-bisphosphat carboxylase/oxygenase (RuBisCo) activity > RuBisCo assembly > assembly factor (RbcX) (2); Photosynthesis > calvin cycle > ribulose-1,5-bisphosphat carboxylase/oxygenase (RuBisCo) activity > RuBisCo assembly > assembly factor (RAF2) (1); Photosynthesis > calvin cycle > ribulose-1,5-bisphosphat carboxylase/oxygenase (RuBisCo) activity > RuBisCo assembly > assembly factor (BSD2) (1)

Photosynthesis > calvin cycle > ribulose-1,5-bisphosphat carboxylase/oxygenase (RuBisCo) activity > RuBisCo assembly > CPN60 chaperonin heterodimer (6):
- AET2Gv20083000
- AET2Gv20708400
- AET5Gv21215400
- AET6Gv20015200
- AET6Gv20064600
- AET7Gv20079800

Photosynthesis > calvin cycle > ribulose-1,5-bisphosphat carboxylase/oxygenase (RuBisCo) activity > RuBisCo assembly > auxiliary co-chaperone (CPN20) (2):
- AET7Gv20423100
- AET5Gv20519600

Photosynthesis > calvin cycle > ribulose-1,5-bisphosphat carboxylase/oxygenase (RuBisCo) activity > RuBisCo assembly > auxiliary co-chaperone (CPN10) (1):
- AET1Gv20540900

Photosynthesis > calvin cycle > ribulose-1,5-bisphosphat carboxylase/oxygenase (RuBisCo) activity > RuBisCo assembly > assembly factor (RbcX) (2):
AET5Gv21063700, AET7Gv20450400

Photosynthesis > calvin cycle > ribulose-1,5-bisphosphat carboxylase/oxygenase (RuBisCo) activity > RuBisCo assembly > assembly factor (RAF2) (1):
AET4Gv20857100

Photosynthesis > calvin cycle > ribulose-1,5-bisphosphat carboxylase/oxygenase (RuBisCo) activity > RuBisCo assembly > assembly factor (BSD2) (1):
AET7Gv20845600
